Polyamine metabolism > spermidine biosynthesis > spermine synthase
Glycine max, MapMan bin assignment (MapMan store resource 533)

Identifier: 8.2.3
Parent bin: Polyamine metabolism > spermidine biosynthesis

Genes assigned to this bin (2):
- LOC100815244 (spermine synthase)
- LOC100816988 (spermine synthase)
